# Nitrotoluene degradation - Snodgrassella communis
KEGG pathway scom00633
Organism: Snodgrassella communis (Prokaryotes > Bacteria > Betaproteobacteria > Snodgrassella)
Genes are placed on KEGG's reference pathway by orthology. The organism may not use every step.
Only part of this genome's gene assignments is listed here.
Class: Metabolism > Xenobiotics biodegradation and metabolism

Reactions:
  Trinitrotoluene => 4-Hydroxylamino-2,6-dinitrotoluene. Trinitrotoluene + 2 NADPH + 2 H+ <=> 4-Hydroxylamino-2,6-dinitrotoluene + 2 NADP+ + H2O (R08014, EC 1.-.-.-). Catalysed by nitroreductase / dihydropteridine reductase: nfsB (PYG29_01020).
  Trinitrotoluene => 4-Hydroxylamino-2,6-dinitrotoluene. Trinitrotoluene + 2 NADH + 2 H+ <=> 4-Hydroxylamino-2,6-dinitrotoluene + 2 NAD+ + H2O (R08017, EC 1.-.-.-). Catalysed by nitroreductase / dihydropteridine reductase: nfsB.
  Trinitrotoluene => 2-Hydroxylamino-4,6-dinitrotoluene. Trinitrotoluene + 2 NADH + 2 H+ <=> 2-Hydroxylamino-4,6-dinitrotoluene + 2 NAD+ + H2O (R08042, EC 1.-.-.-). Catalysed by nitroreductase / dihydropteridine reductase: nfsB.
